One subsystem of EMBL GEMs Jeotgalicoccus halophilus CGMCC 1 8911, a genome-scale metabolic model of Jeotgalicoccus halophilus CGMCC 1 8911: 19 reactions and 19 genes.
The model file names no subsystems; reactions are grouped by the subsystem or pathway that their identifiers have in BiGG, VMH, KEGG or MetaCyc, so a group may be only a fragment of its pathway.

1. 3-deoxy-D-arabino-heptulosonate 7-phosphate synthetase, EC 2.5.1.54
   D-Erythrose 4-phosphate + H2O + Phosphoenolpyruvate -> 2-Dehydro-3-deoxy-D-arabino-heptonate 7-phosphate + Phosphate  (cytosol)
   Genes: WP_092595699.1

2. 3-dehydroquinate synthase, EC 4.2.3.4
   2-Dehydro-3-deoxy-D-arabino-heptonate 7-phosphate -> 3-Dehydroquinate + Phosphate  (cytosol)
   Genes: WP_092594677.1

3. 3-dehydroquinate dehydratase, irreversible, EC 4.2.1.10
   3-Dehydroquinate -> 3-Dehydroshikimate + H2O  (cytosol)
   Genes: WP_092597122.1

4. Shikimate dehydrogenase, EC 1.1.1.282
   3-Dehydroshikimate + H+ + NADPH <-> NADP+ + Shikimate  (cytosol)
   Genes: WP_092594440.1

5. Shikimate kinase, EC 2.7.1.71
   ATP + Shikimate -> ADP + H+ + Shikimate 5-phosphate  (cytosol)
   Genes: WP_092594574.1

6. 3-phosphoshikimate 1-carboxyvinyltransferase, EC 2.5.1.19
   Phosphoenolpyruvate + Shikimate 5-phosphate <-> 5-O-(1-Carboxyvinyl)-3-phosphoshikimate + Phosphate  (cytosol)
   Genes: WP_092594679.1

7. Chorismate synthase, EC 4.2.3.5
   5-O-(1-Carboxyvinyl)-3-phosphoshikimate -> Chorismate + Phosphate  (cytosol)
   Genes: WP_092594674.1

8. Anthranilate synthase, EC 4.1.3.27
   Chorismate + L-Glutamine -> Anthranilate + L-Glutamate + H+ + Pyruvate  (cytosol)
   Genes: WP_092595894.1 or WP_092597278.1 or (WP_092596942.1 and WP_092598046.1)

9. Anthranilate phosphoribosyltransferase, EC 2.4.2.18
   Anthranilate + 5-Phospho-alpha-D-ribose 1-diphosphate -> Diphosphate + N-(5-Phospho-D-ribosyl)anthranilate  (cytosol)
   Genes: WP_092597278.1

10. Phosphoribosylanthranilate isomerase (irreversible), EC 5.3.1.24
   N-(5-Phospho-D-ribosyl)anthranilate -> 1-(2-Carboxyphenylamino)-1-deoxy-D-ribulose 5-phosphate  (cytosol)
   Genes: WP_092597284.1

11. Indole-3-glycerol-phosphate synthase, EC 4.1.1.48
   1-(2-Carboxyphenylamino)-1-deoxy-D-ribulose 5-phosphate + H+ -> C'-(3-Indolyl)-glycerol 3-phosphate + CO2 + H2O  (cytosol)
   Genes: WP_092597281.1

12. Tryptophan synthase (indoleglycerol phosphate), EC 4.2.1.20
   C'-(3-Indolyl)-glycerol 3-phosphate + L-Serine -> Glyceraldehyde 3-phosphate + H2O + L-Tryptophan  (cytosol)
   Genes: WP_092597287.1 and WP_092597290.1

13. Tryptophan synthase (indoleglycerol phosphate), EC 4.2.1.20
   C'-(3-Indolyl)-glycerol 3-phosphate -> Glyceraldehyde 3-phosphate + Indole  (cytosol)
   Genes: WP_092597290.1

14. Tryptophan synthase (indole), EC 4.2.1.20
   Indole + L-Serine -> H2O + L-Tryptophan  (cytosol)
   Genes: WP_092597287.1

15. Phenylalanine transaminase, EC 2.6.1.9
   2-Oxoglutarate + L-Phenylalanine <-> L-Glutamate + Phenylpyruvate  (cytosol)
   Genes: WP_092595798.1 or WP_092599388.1

16. Tyrosine transaminase, EC 2.6.1.1, 2.6.1.5, 2.6.1.57
   2-Oxoglutarate + L-Tyrosine <-> 3-(4-Hydroxyphenyl)pyruvate + L-Glutamate  (cytosol)
   Genes: WP_092595798.1 or WP_092599388.1

17. Chorismate mutase, EC 5.4.99.5
   Chorismate -> Prephenate  (cytosol)
   Genes: WP_092595699.1 or WP_092596581.1

18. Prephenate dehydrogenase, EC 1.3.1.12
   NAD+ + Prephenate -> 3-(4-Hydroxyphenyl)pyruvate + CO2 + NADH  (cytosol)
   Genes: WP_092595701.1

19. Prephenate dehydratase, EC 4.2.1.91
   H+ + Prephenate -> CO2 + H2O + Phenylpyruvate  (cytosol)
   Genes: WP_092596581.1

Subsystem: Tyrosine, Tryptophan, and Phenylalanine Metabolism